L-valine degradation in Takifugu rubripes

Class: Amino-acid degradation. Proteins placed by automatic annotation (unreviewed entries).

Member: 3-hydroxyisobutyrate dehydrogenase (EC 1.1.1.31). Genes: hibadhb (H2UQQ7), hibadha (Q1KL24)
  3-hydroxy-2-methylpropanoate + NAD(+) = 2-methyl-3-oxopropanoate + NADH + H(+) [RHEA:17681]
Member: 3-hydroxyisobutyryl-CoA hydrolase (EC 3.1.2.4). Genes: hibch (H2U7H7)
  3-hydroxy-2-methylpropanoyl-CoA + H2O = 3-hydroxy-2-methylpropanoate + CoA + H(+) [RHEA:20888]
